L-lysine degradation via saccharopine pathway in Rickettsia asiatica

Class: Amino-acid degradation. Proteins placed by automatic annotation (unreviewed entries).

Sub-pathway: glutaryl-CoA from L-lysine
Step 6 of 6: dihydrolipoyllysine-residue succinyltransferase (EC 2.3.1.61). Genes: sucB (RAS_02930, A0A510G989)
  N(6)-[(R)-dihydrolipoyl]-L-lysyl-[protein] + succinyl-CoA = N(6)-[(R)-S(8)-succinyldihydrolipoyl]-L-lysyl-[protein] + CoA [RHEA:15213]
